# Protein biosynthesis > organelle machinery > plastidial ribosome > large ribosomal subunit proteome > component psRPL9

Organism: Dioscorea dumetorum
Source: MapMan bin assignment (PLAZA 5.0)

Genes assigned to this bin (2):
- DDU584G0009
- DDU689G0351

Identifier: 17.7.2.1.7
Parent bin: Protein biosynthesis > organelle machinery > plastidial ribosome > large ribosomal subunit proteome
